L-lysine degradation via saccharopine pathway in Cyprinus carpio carpio

Class: Amino-acid degradation. Proteins placed by automatic annotation (unreviewed entries).

Sub-pathway: glutaryl-CoA from L-lysine
Step 1 of 6: saccharopine dehydrogenase (NADP(+), L-lysine-forming) (EC 1.5.1.8); saccharopine dehydrogenase (NAD(+), L-glutamate-forming) (EC 1.5.1.9). Genes: ENSCCRG00000044381.2 (A0A8C1FCK5)
  L-saccharopine + NADP(+) + H2O = L-lysine + 2-oxoglutarate + NADPH + H(+) [RHEA:19373]
  L-saccharopine + NAD(+) + H2O = (S)-2-amino-6-oxohexanoate + L-glutamate + NADH + H(+) [RHEA:24520]
Step 1 of 6: saccharopine dehydrogenase (NAD(+), L-glutamate-forming) (EC 1.5.1.9); saccharopine dehydrogenase (NADP(+), L-lysine-forming) (EC 1.5.1.8). Genes: ENSCCRG00000044381.2 (A0A8C1FBG6)
  L-saccharopine + NAD(+) + H2O = (S)-2-amino-6-oxohexanoate + L-glutamate + NADH + H(+) [RHEA:24520]
  L-saccharopine + NADP(+) + H2O = L-lysine + 2-oxoglutarate + NADPH + H(+) [RHEA:19373]

Not placed at a step:
Other members. Genes: ENSCCRG00000044381.2 (A0A8C1FAQ8)
